EMBL GEMs Micromonospora krabiensis DSM 45344: Pyruvate metabolism
Organism: Micromonospora krabiensis DSM 45344
12 reactions and 12 genes.
The model file names no subsystems; reactions are grouped by the subsystem or pathway that their identifiers have in BiGG, VMH, KEGG or MetaCyc, so a group may be only a fragment of its pathway.

1. Acetate kinase, EC 2.7.2.15
   Acetate + ATP ⇌ Acetyl phosphate + ADP  (cytosol)
   Genes: WP_091595412.1

2. Phosphotransacetylase, EC 2.3.1.8
   Acetyl-CoA + Phosphate ⇌ Acetyl phosphate + CoA  (cytosol)
   Genes: WP_091595414.1

3. Acetyl-CoA synthetase, EC 6.2.1.1
   Acetate + ATP + CoA → Acetyl-CoA + AMP + Diphosphate  (cytosol)
   Genes: WP_091592031.1 or WP_091593179.1

4. Acetaldehyde dehydrogenase (acetylating), EC 1.2.1.10
   Acetaldehyde + CoA + NAD+ ⇌ Acetyl-CoA + H+ + NADH  (cytosol)
   Genes: WP_091595794.1

5. Aldose reductase (acetol)
   Acetol + H+ + NADPH → (S)-Propane-1,2-diol + NADP+  (cytosol)

6. Lactate racemase, EC 5.1.2.1
   L-Lactate ⇌ D-Lactate  (cytosol)

7. D-Lactaldehyde NAD+ oxidoreductase (glutathione-formylating)
   Reduced glutathione + D-Lactaldehyde + NAD+ ⇌ H+ + (R)-S-Lactoylglutathione + NADH  (cytosol)
   Genes: WP_091588713.1 or WP_091589321.1

8. Pyruvate flavodoxin oxidoreductase, EC 1.2.7.-, 1.2.7.1
   CoA + H+ + Pyruvate + Flavodoxin (oxidized) - obsolete → Acetyl-CoA + CO2 + Flavodoxin (reduced) - obsolete  (cytosol)
   Genes: WP_091588993.1 and WP_091589127.1

9. Pyruvate Oxidase (2)
   H+ + H2O + 1.5 O2 + Phosphate + Pyruvate → Acetyl phosphate + CO2 + 2 Hydrogen peroxide  (cytosol)
   Genes: WP_091590076.1

10. Pyruvate decarboxylase, EC 4.1.1.1
   H+ + Pyruvate → Acetaldehyde + CO2  (cytosol)
   Genes: WP_091588713.1

11. Alcohol dehydrogenase  reverse rxn  acetaldehyde   ethanol, EC 1.1.1.71
   Acetaldehyde + H+ + NADH → Ethanol + NAD+  (cytosol)
   Genes: WP_091590008.1

12. Alcohol dehydrogenase (ethanol), EC 1.1.1.71
   Ethanol + NAD+ ⇌ Acetaldehyde + H+ + NADH  (cytosol)
   Genes: WP_091588713.1 or WP_091589582.1 or WP_091590008.1